Regulon: LOC107810607 targets
Species: Nicotiana tabacum
Database: PlantRegMap

Genes with the motif in their promoter (930):
LOC107815978, LOC107823426, LOC107771483, LOC107831593, LOC107818943, LOC107785758, LOC107824864, LOC107777527, LOC107785583, LOC107784389, LOC107815148, LOC107769404, LOC107802323, LOC107785585, LOC107789516, LOC107823556, LOC107832339, LOC107827822, LOC107769042, LOC107789518, LOC107825509, LOC107794095, LOC107769577, LOC107768838, LOC107768797,
LOC107797147, LOC107828957, LOC107814270, LOC107760921, LOC107828976, LOC107759657, LOC107830975, LOC107797608, LOC107806897, LOC107769705, LOC107772012, LOC107793040, LOC107760797, LOC107795539, LOC107803087, LOC107789299, LOC107772086, LOC107808574, TRNAS-CGA, LOC107761619, LOC107776331, LOC107804054, LOC107816759, LOC107775973, LOC107827134,
LOC107831020, LOC107829447, LOC107799801, LOC107798039, LOC107826954, LOC107761303, LOC107800501, LOC107767507, LOC107767001, LOC107787118, LOC107826366, LOC107818684, LOC107820222, LOC107798660, TRNAN-GUU, TRNAA-AGC, LOC107789794, LOC107807463, LOC107806162, LOC107819137, LOC107831516, LOC107811559, LOC107783917, LOC107830493, TRNAK-CUU,
LOC107822359, LOC107799333, LOC107791458, LOC107803784, LOC107792888, LOC107801463, LOC107791600, LOC107791329, LOC107761795, LOC107791706, orf102a, LOC107821529, LOC107818084, LOC107828535, LOC107828394, LOC107769874, LOC107798697, LOC107796886, LOC107808402, LOC107817216, LOC107830272, LOC107766998, LOC107765570, LOC107813760, LOC107829367,
LOC107763243, LOC107775437, LOC107816194, LOC107813415, LOC107787739, LOC107772747, LOC107832497, LOC107782150, LOC107798035, LOC107811512, LOC107769218, LOC107831016, LOC107772162, LOC107759355, LOC107774059, LOC107803983, LOC107830479, LOC107762788, LOC107786368, LOC107818815, LOC107811554, LOC107826401, LOC107822281, LOC107796296, LOC107832296,
LOC107794824, LOC107809953, LOC107803721, LOC107803691, LOC107765077, LOC107799181, LOC107793693, LOC107827645, LOC107828339, LOC107781912, LOC107807459, LOC107791935, LOC107814054, LOC107773290, LOC107759323, LOC107817802, LOC107793457, LOC107830291, LOC107777723, LOC107818585, LOC107831831, LOC107832088, LOC107765427, LOC107770951, LOC107812326,
LOC107819095, LOC107811357, LOC107800371, LOC107800153, LOC107770120, LOC107806853, LOC107805589, LOC107802665, LOC107788560, LOC107789938, LOC107767707, LOC107791229, LOC107762615, LOC107789044, LOC107809233, LOC107767488, LOC107765480, LOC107777082, LOC107822212, LOC107770733, LOC107815602, LOC107786232, LOC107802417, LOC107808498, LOC107798968,
LOC107771926, LOC107784655, LOC107778100, LOC107791070, LOC107797749, LOC107781846, LOC107781547, LOC107804707, LOC107781086, LOC107807853, LOC107779616, LOC107786122, LOC107806586, LOC107801245, LOC107824068, LOC107782931, LOC107803823, LOC107803174, LOC107770661, LOC107806075, LOC107782310, LOC107828963, LOC107818332, LOC107772126, LOC107827455,
LOC107792863, LOC107822903, LOC107771482, LOC107767090, LOC107809313, LOC107775999, LOC107819195, LOC107829964, LOC107766454, LOC107794035, LOC107806315, LOC107784284, LOC107815821, LOC107767826, LOC107796845, LOC107779575, LOC107771064, LOC107815233, LOC107812025, LOC107769429, LOC107788512, LOC107800458, LOC107776640, LOC107819974, LOC107811593,
LOC107776366, LOC107763809, LOC107773248, LOC107780605, LOC107827356, LOC107783181, LOC107786433, LOC107814473, LOC107782512, LOC107832065, LOC107761773, LOC107803126, LOC107808298, atp1, LOC107804404, LOC107804942, LOC107772661, LOC107768201, LOC107826157, LOC107814940, LOC107810992, LOC107798382, LOC107774447, LOC107818814, LOC107760673,
LOC107825920, LOC107759415, LOC107775936, LOC107791601, LOC107784323, LOC107823085, LOC107824305, LOC107784965, LOC107819133, LOC107781881, LOC107804213, LOC107829553, LOC107792014, LOC107760452, LOC107823421, LOC107803981, LOC107758910, LOC107796295, ndhD, LOC107825380, LOC107816727, LOC107823928, LOC107772310, LOC107784829, LOC107804126,
LOC107790589, LOC107783758, LOC107825131, LOC107768385, LOC107805576, LOC107792951, LOC107800144, LOC107783071, LOC107778313, LOC107760381, LOC107774579, LOC107799340, LOC107785118, LOC107829515, LOC107793790, LOC107779744, LOC107791200, LOC107760988, LOC107767369, LOC107774843, LOC107765337, LOC107814848, LOC107781267, LOC107812175, LOC107775367,
LOC107771772, LOC107759077, LOC107769230, LOC107817530, LOC107779847, LOC107802513, LOC107773760, LOC107799582, LOC107804860, LOC107784652, LOC107770696, LOC107798455, LOC107816027, LOC107791111, LOC107806137, LOC107818067, LOC107818722, LOC107816760, LOC107830010, LOC107782443, LOC107825975, LOC107809968, LOC107759616, LOC107767356, LOC107785532,
LOC107779856, LOC107759796, LOC107801522, LOC107807042, LOC107812502, LOC107803170, LOC107805759, LOC107783188, LOC107811232, LOC107830481, LOC107780651, LOC107827889, LOC107805062, LOC107776679, LOC107770955, LOC107818364, LOC107786338, LOC107792097, LOC107783751, LOC107825228, LOC107823225, LOC107809920, LOC107805539, LOC107820985, LOC107785125,
LOC107792751, LOC107771454, LOC107774805, LOC107771794, LOC107807545, LOC107828668, LOC107832043, LOC107771993, TRNAS-GCU, LOC107830423, LOC107806324, LOC107814959, LOC107772699, LOC107779228, LOC107825405, LOC107794983, LOC107763015, LOC107788782, LOC107803057, LOC107777725, LOC107794180, LOC107764611, LOC107793597, LOC107797513, LOC107812816,
LOC107780612, LOC107807145, LOC107817167, LOC107808832, LOC107828735, LOC107783521, LOC107827647, LOC107814271, LOC107778122, LOC107766830, LOC107825215, LOC107767769, LOC107801334, LOC107799742, LOC107791262, LOC107802162, LOC107774812, LOC107785129, LOC107818699, LOC107784397, LOC107831107, TRNAA-UGC, LOC107789063, LOC107759348, LOC107814492,
LOC107816441, LOC107799900, LOC107759499, LOC107792726, LOC107807452, LOC107770241, LOC107786598, LOC107797959, LOC107770957, LOC107805232, LOC107769047, LOC107771456, LOC107800860, LOC107780934, LOC107790341, LOC107796308, LOC107821070, LOC107787452, LOC107830576, LOC107802491, LOC107779484, LOC107810443, LOC107786616, LOC107811675, LOC107772924,
LOC107814243, LOC107800360, LOC107779611, LOC107775081, LOC107830836, LOC107792753, LOC107771972, LOC107792062, LOC107787434, LOC107821271, LOC107812261, LOC107795826, LOC107820505, LOC107784623, LOC107823651, LOC107764034, LOC107768239, LOC107794870, LOC107795669, LOC107780312, LOC107807106, LOC107830393, LOC107783298, LOC107780865, LOC107829373,
LOC107784111, LOC107791525, LOC107763734, LOC107768061, LOC107820092, LOC107773426, LOC107807179, LOC107813149, LOC107789449, LOC107823222, LOC107798850, LOC107761966, LOC107830453, LOC107763816, LOC107764421, LOC107783282, LOC107831818, LOC107787473, LOC107812507, LOC107828665, LOC107812943, LOC107794781, LOC107818996, LOC107776948, LOC107785645,
LOC107814203, LOC107823024, LOC107823768, LOC107821078, LOC107825009, LOC107814796, LOC107794220, LOC107786515, LOC107825396, LOC107790938, LOC107802006, LOC107778799, LOC107765266, LOC107782901, LOC107823271, LOC107813424, LOC107770798, LOC107799295, LOC107766671, LOC107778537, LOC107785346, LOC107808173, LOC107759372, LOC107779128, LOC107770914,
LOC107827990, LOC107817296, LOC107814004, LOC107792311, LOC107775710, LOC107808779, LOC107802704, LOC107794358, LOC107817080, LOC107802277, LOC107778997, LOC107792583, LOC107823629, LOC107791720, LOC107827091, LOC107781558, LOC107792098, LOC107814651, LOC107799064, LOC107825645, LOC107799151, LOC107763333, LOC107797625, LOC107831373, LOC107765733,
LOC107783465, LOC107761220, LOC107766263, LOC107802157, LOC107785528, LOC107826357, LOC107828747, LOC107770956, LOC107770626, LOC107804497, LOC107824021, LOC107815723, LOC107777385, LOC107760572, LOC107807768, LOC107791252, LOC107787734, LOC107826139, LOC107822613, LOC107788193, LOC107813134, LOC107790625, TRNAM-CAU, LOC107821291, LOC107816212,
nad4L, LOC107766793, LOC107770395, LOC107806377, LOC107821237, LOC107808287, LOC107801210, LOC107774785, LOC107830314, LOC107789941, LOC107806932, LOC107821313, LOC107819144, LOC107819519, LOC107806758, LOC107822890, LOC107809524, LOC107781051, LOC107813806, LOC107828207, LOC107802909, LOC107777196, LOC107789873, LOC107830163, LOC107791480,
LOC107764331, LOC107805348, LOC107804596, LOC107807843, LOC107794043, LOC107784774, LOC107759391, LOC107783257, LOC107784315, LOC107816313, LOC107811313, LOC107807118, LOC107760534, LOC107788353, LOC107770293, LOC107821020, LOC107765257, LOC107792479, LOC107811312, LOC107767653, LOC107813945, LOC107799233, LOC107777687, LOC107809289, LOC107764827,
LOC107771213, LOC107815711, LOC107768868, LOC107820785, LOC107816310, LOC107783297, LOC107826052, LOC107802687, LOC107815199, LOC107811227, LOC107781476, LOC107826771, LOC107771080, LOC107817037, LOC107814823, LOC107826511, LOC107800100, LOC107760485, LOC107785752, LOC107769480, LOC107764158, LOC107766789, LOC107795020, LOC107826697, LOC107828236,
LOC107832588, LOC107808142, LOC107796573, LOC107816564, LOC107762540, LOC107823794, LOC107815243, LOC107774358, LOC107791085, LOC107826890, LOC107760875, LOC107831205, LOC107781739, LOC107803822, LOC107826629, LOC107819177, LOC107768999, LOC107816572, LOC107771542, LOC107829446, LOC107810978, LOC107821409, LOC107763473, LOC107812993, LOC107801523,
LOC107785534, LOC107806076, LOC107829887, LOC107811690, LOC107769186, LOC107786745, LOC107797512, LOC107771011, LOC107808562, LOC107805074, LOC107821721, LOC107774783, LOC107761218, LOC107830962, LOC107801233, LOC107760221, LOC107801927, LOC107769504, LOC107817771, LOC107786088, LOC107809880, LOC107780866, LOC107805288, LOC107822354, LOC107774452,
LOC107763461, LOC107772084, LOC107786427, LOC107786695, LOC107827386, LOC107805555, LOC107781778, LOC107824299, LOC107819297, LOC107815081, LOC107765463, LOC107782240, LOC107771839, LOC107821761, LOC107769425, LOC107816563, LOC107810526, LOC107776312, LOC107831873, LOC107822863, LOC107766460, LOC107804017, LOC107774077, LOC107832609, LOC107822773,
LOC107827018, LOC107809184, LOC107800403, LOC107791939, LOC107802385, LOC107778368, LOC107808343, LOC107817597, LOC107790452, LOC107780845, LOC107822388, LOC107762794, LOC107805614, LOC107830522, LOC107815712, ndhK, LOC107811129, LOC107798990, LOC107830466, LOC107769009, LOC107815018, LOC107828676, LOC107827203, LOC107811378, LOC107817226,
LOC107786042, LOC107790434, LOC107811882, LOC107769024, LOC107800250, LOC107786096, LOC107772531, LOC107806415, LOC107798928, LOC107830883, LOC107786576, LOC107774685, LOC107764286, LOC107794364, LOC107804838, LOC107795257, LOC107769906, LOC107768019, LOC107803964, LOC107788710, LOC107781107, LOC107821596, LOC107771691, LOC107784414, LOC107815351,
LOC107770952, LOC107762131, LOC107803428, LOC107783151, LOC107763976, LOC107793937, LOC107823144, LOC107817923, LOC107821037, LOC107788495, LOC107759282, LOC107777577, LOC107785367, LOC107823022, LOC107770649, LOC107804184, LOC107784329, LOC107773861, LOC107825287, LOC107790865, LOC107769282, LOC107823068, LOC107773581, LOC107793418, LOC107818645,
LOC107763525, LOC107769731, LOC107776330, LOC107815686, LOC107761254, LOC107801883, LOC107802745, LOC107810832, LOC107819704, LOC107821387, LOC107804911, LOC107763898, LOC107808940, LOC107804525, LOC107760535, LOC107824418, LOC107832543, LOC107801574, LOC107760351, LOC107773962, LOC107823234, LOC107789866, LOC107819232, LOC107787573, LOC107776731,
LOC107763337, LOC107767559, LOC107831918, LOC107783208, LOC107766767, LOC107802779, LOC107812540, LOC107817510, LOC107802910, LOC107788709, LOC107826598, LOC107774925, LOC107790847, LOC107777324, LOC107805322, LOC107822792, LOC107830480, LOC107782175, LOC107759556, LOC107767596, LOC107796432, LOC107787873, LOC107805769, LOC107771020, LOC107800395,
LOC107760821, LOC107761219, LOC107765162, LOC107826579, LOC107799737, LOC107815898, LOC107802783, LOC107811544, LOC107763081, LOC107760559, LOC107775106, LOC107788790, LOC107826049, LOC107793825, LOC107795809, LOC107779536, LOC107776508, LOC107820058, LOC107777360, LOC107815141, LOC107812999, LOC107776499, LOC107828395, LOC107804506, LOC107802155,
LOC107780585, LOC107793249, LOC107806836, LOC107803156, LOC107772841, LOC107784212, LOC107832338, LOC107788110, LOC107792250, LOC107805169, LOC107788017, LOC107817555, LOC107779902, LOC107796082, LOC107775761, LOC107785283, LOC107763657, LOC107805641, LOC107760576, LOC107792366, LOC107816860, LOC107792281, LOC107795068, LOC107803820, LOC107815928,
LOC107759232, LOC107797661, LOC107786157, LOC107798513, LOC107829625, LOC107761878, LOC107780015, LOC107797842, LOC107807765, LOC107829889, LOC107771517, LOC107766942, LOC107781943, LOC107760385, LOC107787810, LOC107766833, LOC107779124, LOC107763515, LOC107765743, LOC107812381, trnS, LOC107826228, LOC107795052, LOC107790804, LOC107779532,
LOC107784589, LOC107822413, LOC107827388, LOC107816920, LOC107776322, LOC107819181, LOC107788258, LOC107810577, LOC107807656, LOC107819584, LOC107759153, LOC107785053, LOC107814449, LOC107805273, LOC107762496, LOC107783238, LOC107778042, LOC107831923, LOC107768323, LOC107784109, LOC107815387, LOC107799842, LOC107824161, LOC107814519, LOC107759768,
LOC107765218, LOC107831432, LOC107811922, LOC107804286, LOC107789124
